Organism: Nitratireductor arenosus. Proteins placed by automatic annotation (unreviewed entries).

Sub-pathway: 5-aminolevulinate from glycine
Step 1 of 1: 5-aminolevulinate synthase (EC 2.3.1.37). Genes: hemA (GN330_06185, A0A844Q9U5)
  succinyl-CoA + glycine + H(+) = 5-aminolevulinate + CO2 + CoA [RHEA:12921]

Sub-pathway: coproporphyrinogen-III from 5-aminolevulinate
Step 1 of 4: porphobilinogen synthase (EC 4.2.1.24). Genes: hemB (GN330_18560, A0A844QMP3)
  2 5-aminolevulinate = porphobilinogen + 2 H2O + H(+) [RHEA:24064]
Step 2 of 4: hydroxymethylbilane synthase (EC 2.5.1.61). Genes: hemC (GN330_04705, A0A844QEN6)
  4 porphobilinogen + H2O = hydroxymethylbilane + 4 NH4(+) [RHEA:13185]
Step 4 of 4: uroporphyrinogen decarboxylase (EC 4.1.1.37). Genes: hemE (GN330_05180, A0A844QEX8)
  uroporphyrinogen III + 4 H(+) = coproporphyrinogen III + 4 CO2 [RHEA:19865]

Sub-pathway: protoporphyrinogen-IX from coproporphyrinogen-III (AdoMet route)
Step 1 of 1: coproporphyrinogen dehydrogenase (EC 1.3.98.3). Genes: hemN (GN330_09215, A0A844QEH6)
  coproporphyrinogen III + 2 S-adenosyl-L-methionine = protoporphyrinogen IX + 2 5'-deoxyadenosine + 2 L-methionine + 2 CO2 [RHEA:15425]

Sub-pathway: protoporphyrinogen-IX from coproporphyrinogen-III (O2 route)
Step 1 of 1: coproporphyrinogen oxidase (EC 1.3.3.3). Genes: hemF (GN330_19845, A0A844QJN0)
  coproporphyrinogen III + O2 + 2 H(+) = protoporphyrinogen IX + 2 CO2 + 2 H2O [RHEA:18257]

Sub-pathway: protoporphyrin-IX from protoporphyrinogen-IX
Step 1 of 1. Genes: hemJ (GN330_05175, A0A844QCD1)
  protoporphyrinogen IX + 3 A = protoporphyrin IX + 3 AH2 [RHEA:62000]

Pathway: protoporphyrin-IX biosynthesis (porphyrin-containing compound metabolism) in Nitratireductor arenosus.
